EMBL GEMs Intrasporangium chromatireducens Q5 1: Amino acids and related molecules
Organism: Intrasporangium chromatireducens Q5 1
6 reactions and 5 genes.
The model file names no subsystems; reactions are grouped by the subsystem or pathway that their identifiers have in BiGG, VMH, KEGG or MetaCyc, so a group may be only a fragment of its pathway.

1. Acetylornithine deacetylase, EC 3.5.1.14, 3.5.1.16
   N2-Acetyl-L-ornithine + H2O => Acetate + L Ornithine  (cytosol)
   Genes: WP_034712020.1

2. Ornithine transaminase, EC 2.6.1.13
   2-Oxoglutarate + L Ornithine => L-Glutamate + L-Glutamate 5-semialdehyde  (cytosol)
   Genes: WP_051518507.1

3. D alanyl aminopeptidase, EC 3.4.13.22
   D-Alanyl-D-alanine + H2O => 2 D-Alanine  (extracellular space)
   Genes: WP_034721573.1

4. Gamma glutamyltransferase, EC 3.4.19, 3.4.19.13
   Reduced glutathione + H2O <=> Cys-Gly + L-Glutamate  (extracellular space)
   Genes: WP_081793836.1

5. Imidazolonepropionase, EC 3.5.2, 3.5.2.7
   H2O + 4-Imidazolone-5-propanoate => N-Formimidoyl-L-glutamate  (cytosol)

6. Tryptophanase  L cysteine, EC 4.4.1.1, 4.4.1.28, 4.4.1.8
   L-Cysteine + H2O => H+ + Hydrogen sulfide + Ammonium + Pyruvate  (cytosol)
   Genes: WP_034713936.1

Genes: WP_034712020.1, WP_034721573.1, WP_081793836.1, WP_051518507.1, WP_034713936.1